EMBL GEMs Amycolatopsis japonica MG417 CF17: Reactions with no subsystem
Organism: Amycolatopsis japonica MG417 CF17
24 reactions and 20 genes.

1. Alcohol dehydrogenase (propanol), EC 1.1.1.202
   NAD+ + 1-Propanol <=> H+ + NADH + Propanal  (cytosol)
   Genes: AJAP_RS37275 [WP_038520332_1]

2. Arsenate reductase (thioredoxin), EC 1.20.4.4
   Arsenate + Reduced thioredoxin => Arsenite + H2O + Oxidized thioredoxin  (cytosol)
   Genes: AJAP_RS12515 [WP_038510877_1]

3. Cysteine transaminase irreversible, EC 2.6.1.3
   L-Glutamate + Mercaptopyruvate => 2-Oxoglutarate + L-Cysteine  (cytosol)
   Genes: AJAP_RS26455 [WP_038516201_1]

4. Cysteine lyase (nadph)
   L-Cysteine + H+ + NADPH => L-Alanine + Hydrogen sulfide + NADP+  (cytosol)
   Genes: AJAP_RS37470 [WP_038520380_1]

5. Biomass reaction
   0.000215957 10-Formyltetrahydrofolate + 0.497466 L-Alanine + 0.000215957 S-Adenosyl-L-methionine + 0.286451 L-Arginine + 0.233442 L-Asparagine + 0.233442 L-Aspartate + 52.4155 ATP + 0.00504062 Calcium + 0.00504062 Chloride + 0.000557809 CoA + 9.68419e-05 Co2+ + 0.129292 CTP + 0.000686609 Cu2+ + 0.0886878 L-Cysteine + 0.0253397 DATP + 0.0261638 DCTP + 0.0261638 DGTP + 0.0253397 DTTP + 0.000215957 FAD + 0.00650293 Fe2+ + 0.00756142 Fe3+ + 0.254849 L-Glutamine + 0.254849 L-Glutamate + 0.59329 Glycine + 0.208303 GTP + 47.0666 H2O + 0.0917461 L-Histidine + 0.281354 L-Isoleucine + 0.189029 Potassium + 0.436303 L-Leucine + 0.332324 L-Lysine + 0.148832 L-Methionine + 0.00840103 Magnesium + 0.000215957 5,10-Methylenetetrahydrofolate + 0.000669178 Mn2+ + 9.68419e-05 Menaquinol 8 + 0.00177318 NAD+ + 0.000432883 NADP+ + 0.179414 L-Phenylalanine + 0.214074 L-Proline + 0.000215957 Pyridoxal 5'-phosphate + 0.000215957 Riboflavin + 0.208977 L-Serine + 0.004201 Sulfate + 0.000215957 5,6,7,8-Tetrahydrofolate + 0.000215957 Thiamine diphosphate + 0.245675 L-Threonine + 0.0550478 L-Tryptophan + 0.133541 L-Tyrosine + 0.0968419 Undecaprenyl-diphospho-N-acetylmuramoyl-(N-acetylglucosamine)-L-ala-D-glu-meso-2,6-diaminopimeloyl-D-ala-D-ala + 0.139553 UTP + 0.409798 L-Valine + 0.000330231 Zinc => 52.2462 ADP + 52.2462 H+ + 52.242 Phosphate + 0.749462 Diphosphate  (cytosol)

6. 3 hydroxyacyl CoA dehydratase  3 hydroxydodecanoyl CoA
   (S)-3-Hydroxydodecanoyl-CoA <=> H2O + Trans Dodec 2 enoyl CoA  (cytosol)
   Genes: AJAP_RS07735 [WP_005167845_1] or AJAP_RS24190 [WP_038515439_1]

7. NAD(P)H-flavin oxidoreductase, EC 1.5.1.39
   Reduced FMN + NADP+ => FMN + H+ + NADPH  (cytosol)
   Genes: AJAP_RS39310 [WP_038521104_1]

8. 3 hydroxyacyl CoA dehydrogenase  acetoacetyl CoA
   Acetoacetyl-CoA + H+ + NADH <=> NAD+ + S 3 Hydroxybutyryl CoA  (cytosol)
   Genes: AJAP_RS06290 [WP_038508985_1]

9. 3 hydroxyacyl CoA dehydratase  3 hydroxybutanoyl CoA
   S 3 Hydroxybutyryl CoA <=> Crotonoyl-CoA + H2O  (cytosol)
   Genes: AJAP_RS07735 [WP_005167845_1] or AJAP_RS24190 [WP_038515439_1]

10. Acetohydroxy acid isomeroreductase, EC 1.1.1.86
   (S)-2-Acetolactate + H+ + NADPH => (R)-2,3-Dihydroxy-3-methylbutanoate + NADP+  (cytosol)
   Genes: ilvC [WP_016336537_1]

11. 3-ketoacyl-CoA thiolase, EC 2.3.1.9
   3-Oxohexanoyl-CoA + CoA => Acetyl-CoA + Butanoyl-CoA  (cytosol)
   Genes: AJAP_RS04395 [WP_038508346_1] or AJAP_RS19535 [WP_038513767_1] or AJAP_RS41000 [WP_038521763_1]

12. Hydroxymethylglutaryl CoA synthase (ir), EC 2.3.3.10
   Acetoacetyl-CoA + Acetyl-CoA + H2O => CoA + H+ + Hydroxymethylglutaryl CoA  (cytosol)

13. 3-ketoacyl-CoA thiolase, EC 2.3.1.9
   3-Oxooctanoyl-CoA + CoA => Acetyl-CoA + Hexanoyl-CoA (n-C6:0CoA)  (cytosol)
   Genes: AJAP_RS04395 [WP_038508346_1] or AJAP_RS19535 [WP_038513767_1] or AJAP_RS41000 [WP_038521763_1]

14. 3-ketoacyl-CoA thiolase, EC 2.3.1.9
   3-Oxodecanoyl-CoA + CoA => Acetyl-CoA + Octanoyl-CoA (n-C8:0CoA)  (cytosol)
   Genes: AJAP_RS04395 [WP_038508346_1] or AJAP_RS19535 [WP_038513767_1] or AJAP_RS41000 [WP_038521763_1]

15. 3-ketoacyl-CoA thiolase, EC 2.3.1.9
   3-Oxododecanoyl-CoA + CoA => Acetyl-CoA + Decanoyl-CoA (n-C10:0CoA)  (cytosol)
   Genes: AJAP_RS04395 [WP_038508346_1] or AJAP_RS19535 [WP_038513767_1] or AJAP_RS41000 [WP_038521763_1]

16. 3-ketoacyl-CoA thiolase, EC 2.3.1.9
   3-Oxotetradecanoyl-CoA + CoA => Acetyl-CoA + Dodecanoyl-CoA (n-C12:0CoA)  (cytosol)
   Genes: AJAP_RS04395 [WP_038508346_1] or AJAP_RS19535 [WP_038513767_1] or AJAP_RS41000 [WP_038521763_1]

17. 3-ketoacyl-CoA thiolase, EC 2.3.1.9
   3-Oxohexadecanoyl-CoA + CoA => Acetyl-CoA + Tetradecanoyl-CoA (n-C14:0CoA)  (cytosol)
   Genes: AJAP_RS04395 [WP_038508346_1] or AJAP_RS19535 [WP_038513767_1] or AJAP_RS41000 [WP_038521763_1]

18. NADH oxidase, EC 1.6.3.3
   H+ + NADH + O2 => Hydrogen peroxide + NAD+  (cytosol)
   Genes: lhgO [WP_038507443_1] and AJAP_RS20775 [WP_038514279_1]

19. OP4ENH3, EC 4.2.1.80
   H2O + 2-Oxopent-4-enoate => 4-Hydroxy-2-oxopentanoate  (cytosol)
   Genes: WP_084098004.1

20. Phosphoglycerate mutase, EC 5.4.2.12
   3-Phospho-D-glycerate <=> D-Glycerate 2-phosphate  (cytosol)
   Genes: AJAP_RS29055 [WP_037342734_1] or AJAP_RS29595 [WP_038517386_1]

21. PPGKr, EC 3.1.3.9
   D-Glucose 6-phosphate + H2O => D-Glucose + Phosphate  (cytosol)
   Genes: ppgK [WP_038515806_1]

22. Cystathionine g lyase
   H2O + L Cystathionine => 2-Oxobutanoate + L-Cysteine + Ammonium  (cytosol)
   Genes: AJAP_RS06310 [WP_038508991_1]

23. Cystathionine b lyase
   H2O + L Cystathionine => L-Homocysteine + Ammonium + Pyruvate  (cytosol)
   Genes: AJAP_RS06310 [WP_038508991_1]

24. Cystathionine b synthase
   L-Homocysteine + L-Serine => H2O + L Cystathionine  (cytosol)
   Genes: AJAP_RS22260 [WP_051972554_1]

Genes: AJAP_RS37275, AJAP_RS12515, AJAP_RS37470, AJAP_RS26455, AJAP_RS06310, AJAP_RS22260, AJAP_RS07735, AJAP_RS24190, AJAP_RS39310, AJAP_RS06290, ilvC, AJAP_RS04395, AJAP_RS19535, AJAP_RS41000, lhgO, AJAP_RS20775, WP_084098004.1, AJAP_RS29055, AJAP_RS29595, ppgK